Organism: Aegilops tauschii
Source: MapMan bin assignment (PLAZA 5.0)

Genes assigned to this bin (2):
- AET3Gv20472500
- AET4Gv20471200

MapMan bin: Protein homeostasis > ubiquitin-proteasome system > ubiquitin-fold protein conjugation > Cullin-based ubiquitylation complexes > CUL4-DDB1 E3 ubiquitin ligase complexes > COP10-DET1 module > regulator component DET1
Identifier: 19.2.2.8.3.3.2
Parent bin: Protein homeostasis > ubiquitin-proteasome system > ubiquitin-fold protein conjugation > Cullin-based ubiquitylation complexes > CUL4-DDB1 E3 ubiquitin ligase complexes > COP10-DET1 module
